A KEGG organism pathway
Organism: Cotesia glomerata (Eukaryotes > Animals > Insects > Hymenoptera)
Genes are placed on KEGG's reference pathway by orthology. The organism may not use every step.
Only part of this genome's gene assignments is listed here.

Reaction sequence 1:
(1) Uracil <=> 5,6-Dihydrouracil. 5,6-Dihydrouracil + NADP+ <=> Uracil + NADPH + H+ (R00978, EC 1.3.1.2). Catalysed by dihydropyrimidine dehydrogenase (NADP+): su(r) (123267743).
(2) 5,6-Dihydrouracil <=> 3-Ureidopropionate. 5,6-Dihydrouracil + H2O <=> 3-Ureidopropionate (R02269, EC 3.5.2.2). Catalysed by dihydropyrimidinase: CRMP (123268979).
(3) 3-Ureidopropionate => beta-Alanine. 3-Ureidopropionate + H2O <=> beta-Alanine + CO2 + Ammonia (R00905, EC 3.5.1.6). Catalysed by beta-ureidopropionase: pyd3 (123271406).
(4) New starting compound: Thymine <=> (R)-5,6-Dihydrothymine. (R)-5,6-Dihydrothymine + NADP+ <=> Thymine + NADPH + H+ (R01415, EC 1.3.1.2). Catalysed by dihydropyrimidine dehydrogenase (NADP+): su(r).
(5) (R)-5,6-Dihydrothymine <=> (R)-3-Ureidoisobutyrate. (R)-5,6-Dihydrothymine + H2O <=> (R)-3-Ureidoisobutyrate (R03055, EC 3.5.2.2). Catalysed by dihydropyrimidinase: CRMP.
(6) (R)-3-Ureidoisobutyrate => (R)-3-Amino-2-methylpropanoate. (R)-3-Ureidoisobutyrate + H2O <=> (R)-3-Amino-2-methylpropanoate + CO2 + Ammonia (R04666, EC 3.5.1.6). Catalysed by beta-ureidopropionase: pyd3.

Reaction sequence 2:
(1) L-Glutamine => Carbamoyl phosphate. 2 ATP + L-Glutamine + HCO3- + H2O <=> 2 ADP + Orthophosphate + L-Glutamate + Carbamoyl phosphate (R00575, EC 6.3.5.5). Catalysed by carbamoyl-phosphate synthase / aspartate carbamoyltransferase / dihydroorotase: rudimentary (123274218).
(2) Carbamoyl phosphate => N-Carbamoyl-L-aspartate. Carbamoyl phosphate + L-Aspartate <=> Orthophosphate + N-Carbamoyl-L-aspartate (R01397, EC 2.1.3.2). Catalysed by carbamoyl-phosphate synthase / aspartate carbamoyltransferase / dihydroorotase: rudimentary.
(3) N-Carbamoyl-L-aspartate <=> (S)-Dihydroorotate. (S)-Dihydroorotate + H2O <=> N-Carbamoyl-L-aspartate (R01993, EC 3.5.2.3). Catalysed by carbamoyl-phosphate synthase / aspartate carbamoyltransferase / dihydroorotase: rudimentary.
(4) (S)-Dihydroorotate <=> Orotate. (S)-Dihydroorotate + Quinone <=> Orotate + Hydroquinone (R01868, EC 1.3.5.2). Catalysed by dihydroorotate dehydrogenase: Dhod (123275289).
(5) Orotate + 5-Phospho-alpha-D-ribose 1-diphosphate <=> Orotidine 5'-phosphate. Orotidine 5'-phosphate + Diphosphate <=> Orotate + 5-Phospho-alpha-D-ribose 1-diphosphate (R01870, EC 2.4.2.10). Catalysed by uridine monophosphate synthetase: r-l (123258630).
(6) Orotidine 5'-phosphate => UMP. Orotidine 5'-phosphate <=> UMP + CO2 (R00965, EC 4.1.1.23). Catalysed by uridine monophosphate synthetase: r-l.

Reaction sequence 3 (genes listed for only part of it):
(1) UMP <=> UDP. ATP + UMP <=> ADP + UDP (R00158, EC 2.7.4.14). Catalysed by UMP-CMP kinase: Dak1 (123271661).
(2) UDP <=> UTP. Reaction R00156.
(3) UTP => CTP. ATP + UTP + Ammonia <=> ADP + Orthophosphate + CTP (R00571, EC 6.3.4.2). Catalysed by CTP synthase: Ctps (123264152). Alternatively: ATP + UTP + L-Glutamine + H2O <=> ADP + Orthophosphate + CTP + L-Glutamate (R00573, EC 6.3.4.2). Catalysed by CTP synthase: Ctps.
(4) CTP <=> CDP. Reaction R00570.

Further reactions:
  UDP => dUDP. dUDP + Thioredoxin disulfide + H2O <=> Thioredoxin + UDP (R02018, EC 1.17.4.1). Catalysed by ribonucleoside-diphosphate reductase subunit M2: RnrS (123264538).
  dUMP => dTMP. dUMP + 5,10-Methylenetetrahydrofolate <=> Dihydrofolate + dTMP (R02101, EC 2.1.1.45). Catalysed by thymidylate synthase: Ts (123270983).
  dTMP => dTDP. ATP + dTMP <=> ADP + dTDP (R02094, EC 2.7.4.9). Catalysed by dTMP kinase: 123272530.
  UMP => Uridine. UMP + H2O <=> Uridine + Orthophosphate (R00963, EC 3.1.3.5). Catalysed by 5'-nucleotidase: Nt5b (123266308).
  Uracil <=> Pseudouridine 5'-phosphate. Uracil + D-Ribose 5-phosphate <=> Pseudouridine 5'-phosphate + H2O (R01055, EC 4.2.1.70). Catalysed by pseudouridylate synthase / pseudouridine kinase: 123261130.
  Uridine <=> Uracil. Uridine + Orthophosphate <=> Uracil + alpha-D-Ribose 1-phosphate (R01876, EC 2.4.2.3). Catalysed by uridine phosphorylase: 123265779.
  UDP => UMP. UDP + H2O <=> UMP + Orthophosphate (R00155, EC 3.6.1.6). Catalysed by ectonucleoside triphosphate diphosphohydrolase 5/6: 123262754; soluble calcium-activated nucleotidase 1: 123268843.
  dUMP => dUDP. ATP + dUMP <=> ADP + dUDP (R02098, EC 2.7.4.9). Catalysed by dTMP kinase: 123272530.
  dUMP => Deoxyuridine. dUMP + H2O <=> Deoxyuridine + Orthophosphate (R02102, EC 3.1.3.5, 3.1.3.89). Catalysed by 5'-nucleotidase: Nt5b; 5'-deoxynucleotidase: 123267099.
  Deoxyuridine <=> Uracil. Deoxyuridine + Orthophosphate <=> Uracil + 2-Deoxy-D-ribose 1-phosphate (R02484, EC 2.4.2.3). Catalysed by uridine phosphorylase: 123265779.
  dTMP => Thymidine. dTMP + H2O <=> Thymidine + Orthophosphate (R01569, EC 3.1.3.5, 3.1.3.89). Catalysed by 5'-nucleotidase: Nt5b; 5'-deoxynucleotidase: 123267099.
  CMP => Cytidine. CMP + H2O <=> Cytidine + Orthophosphate (R00511, EC 3.1.3.5). Catalysed by 5'-nucleotidase: Nt5b.
  CMP <=> CDP. ATP + CMP <=> ADP + CDP (R00512, EC 2.7.4.14). Catalysed by UMP-CMP kinase: Dak1.
  CDP => dCDP. dCDP + Thioredoxin disulfide + H2O <=> Thioredoxin + CDP (R02024, EC 1.17.4.1). Catalysed by ribonucleoside-diphosphate reductase subunit M2: RnrS.
  dCMP => dUMP. dCMP + H2O <=> dUMP + Ammonia (R01663, EC 3.5.4.12). Catalysed by dCMP deaminase: 123263889.
  dCMP => Deoxycytidine. dCMP + H2O <=> Deoxycytidine + Orthophosphate (R01664, EC 3.1.3.5, 3.1.3.89). Catalysed by 5'-nucleotidase: Nt5b; 5'-deoxynucleotidase: 123267099.
  dCMP <=> dCDP. ATP + dCMP <=> ADP + dCDP (R01665, EC 2.7.4.14). Catalysed by UMP-CMP kinase: Dak1.
  Deoxycytidine => Deoxyuridine. Deoxycytidine + H2O <=> Deoxyuridine + Ammonia (R02485, EC 3.5.4.5). Catalysed by cytidine deaminase: 123274212.
  Cytidine => Uridine. Cytidine + H2O <=> Uridine + Ammonia (R01878, EC 3.5.4.5). Catalysed by cytidine deaminase: 123274212.
  P1,P4-Bis(5'-uridyl) tetraphosphate => UTP. P1,P4-Bis(5'-uridyl) tetraphosphate + H2O <=> UTP + UMP (R00969, EC 3.6.1.17). Catalysed by bis(5'-nucleosidyl)-tetraphosphatase: Apf (123260000).
  Pseudouridine => Pseudouridine 5'-phosphate. ATP + Pseudouridine <=> ADP + Pseudouridine 5'-phosphate (R03315, EC 2.7.1.83). Catalysed by pseudouridylate synthase / pseudouridine kinase: 123261130.

Name of this pathway: Pyrimidine metabolism - Cotesia glomerata
KEGG pathway cglo00240
Class: Metabolism > Nucleotide metabolism

Modules complete in this genome:
  Pyrimidine degradation, uracil => beta-alanine, thymine => 3-aminoisobutanoate (M00046)
